EMBL GEMs Thioclava atlantica 13D2W 2: Folate Metabolism
Organism: Thioclava atlantica 13D2W 2
12 reactions and 11 genes.
The model file names no subsystems; reactions are grouped by the subsystem or pathway that their identifiers have in BiGG, VMH, KEGG or MetaCyc, so a group may be only a fragment of its pathway.

reaction | equation | compartment | EC | gene rule | PMID
Glycolaldehyde dehydrogenase | Glycolaldehyde + H2O + NAD+ => Glycolate + 2 H+ + NADH | cytosol | 1.2.1.21 | WP_038143143.1 or WP_038144990.1 or WP_038148212.1 | -
2-amino-4-hydroxy-6-hydroxymethyldihydropteridine diphosphokinase | ATP + 2 Amino 4 hydroxy 6 hydroxymethyl 7 8 dihydropteridine => AMP + H+ + 2 Amino 4 hydroxy 6 hydroxymethyl 7 8 dihydropteridine diphosphate | cytosol | - | WP_038146613.1 | -
Dihydropteroate synthase | 4-Aminobenzoate + 2 Amino 4 hydroxy 6 hydroxymethyl 7 8 dihydropteridine diphosphate => Dihydropteroate + Diphosphate | cytosol | 2.5.1.15 | WP_038146613.1 or WP_038147641.1 | -
Methylenetetrahydrofolate dehydrogenase (NADP) | 5,10-Methylenetetrahydrofolate + NADP+ <=> 5,10-Methenyltetrahydrofolate + NADPH | cytosol | 1.5.1.5 | WP_038144814.1 | -
Methenyltetrahydrofolate cyclohydrolase | H2O + 5,10-Methenyltetrahydrofolate <=> 10-Formyltetrahydrofolate + H+ | cytosol | 3.5.4.9 | WP_038144814.1 or WP_038144818.1 | -
Formyltetrahydrofolate deformylase | 10-Formyltetrahydrofolate + H2O => Formate + H+ + 5,6,7,8-Tetrahydrofolate | cytosol | 3.5.1.10 | WP_038143079.1 | -
Formate-tetrahydrofolate ligase | ATP + Formate + 5,6,7,8-Tetrahydrofolate => 10-Formyltetrahydrofolate + ADP + Phosphate | cytosol | 6.3.4.3 | WP_038144818.1 | -
Tetrahydrofolate aminomethyltransferase | H2O + 5,10-Methenyltetrahydrofolate => 5-Formyltetrahydrofolate + H+ | cytosol | 2.1.2.10 | WP_038144302.1 | -
5 formethyltetrahydrofolate cyclo ligase | 5-Formyltetrahydrofolate + ATP => ADP + 5,10-Methenyltetrahydrofolate + Phosphate | cytosol | 6.3.3.2 | WP_038143077.1 | -
5-Formyltetrahydrofolate | 5-Formyltetrahydrofolate + L-Glutamate + H+ => 5,6,7,8-Tetrahydrofolate + N-Formyl-L-glutamate | cytosol | 2.1.2.5 | - | -
5,10-methylenetetrahydrofolate reductase (NADH) | 2 H+ + 5,10-Methylenetetrahydrofolate + NADH => 5-Methyltetrahydrofolate + NAD+ | cytosol | 1.5.1.20 | WP_038144368.1 | -
5,10-methylenetetrahydrofolate reductase (NADH) | H+ + 5,10-Methylenetetrahydrofolate + NADH => 5-Methyltetrahydrofolate + NAD+ | cytosol | 1.5.1.20 | WP_038144368.1 | -

Genes: WP_038146613.1, WP_038147641.1, WP_038143077.1, WP_038143079.1, WP_038144818.1, WP_038143143.1, WP_038144990.1, WP_038148212.1, WP_038144814.1, WP_038144368.1, WP_038144302.1